S-adenosylmethioninamine biosynthesis in Tritrichomonas foetus

Class: Amine and polyamine biosynthesis. Proteins placed by automatic annotation (unreviewed entries).

Other members. Genes: amd1 (TRFO_30723, A0A1J4JSX7)
